# SNARE interactions in vesicular transport - Canis lupus familiaris (dog)
KEGG pathway cfa04130
Organism: Canis lupus familiaris (dog) (Eukaryotes > Animals > Mammals > Carnivora)
Genes are placed on KEGG's reference pathway by orthology. The organism may not use every step.
Class: Genetic Information Processing > Folding, sorting and degradation

[Interactions and regulation (reference wiring, genes placed by orthology)]
  VAMP1/VAMP2/VAMP3 activates the complex of SNAP23/102151885 [SNAP23] + STX1A group (STX1A, STX3, STX2, STX1B, STX4).
  VAMP4 activates the complex of SNAP23/102151885 [SNAP23] + STX1A group.
  VAMP4 activates the complex of STX16 + STX6 + VTI1A/VTI1B/100856502 [VTI1].
  YKT6 activates the complex of VTI1A/VTI1B/100856502 [VTI1] + STX8/100688933 [STX8] + STX7.
  BET1/BET1L/100683684 [BET1] activates the complex of SEC22B + GOSR2 + STX5.
  SEC22B activates the complex of BNIP1 + USE1 + STX18.

[Genes]
  STX1A (100855965): syntaxin-1A isoform X1 [K04560]
  STX3 (100855648): syntaxin-3 isoform X3 [K08486]
  STX2 (477439): syntaxin-2 isoform X4 [K08486]
  STX1B (489918): syntaxin-1B [K08486]
  STX11 (484019): syntaxin-11 isoform X2 [K08487]
  STX19 (487933): syntaxin-19 [K08487]
  STX7 (483987): syntaxin-7 isoform X1 [K08488]
  STX16 (100855649): syntaxin-16 isoform X3 [K08489]
  STX5 (483779): syntaxin-5 isoform X3 [K08490]
  STX17 (481630): syntaxin-17 isoform X1 [K08491]
  STX18 (609342): syntaxin-18 isoform X2 [K08492]
  VTI1A (100685447): vesicle transport through interaction with t-SNAREs homolog 1A isoform X2 [K08493]
  100856502: vesicle transport through interaction with t-SNAREs homolog 1B-like [K08493]
  VTI1B (480365): vesicle transport through interaction with t-SNAREs homolog 1B [K08493]
  GOSR1 (491185): Golgi SNAP receptor complex member 1 isoform X2 [K08495]
  GOSR2 (610436): Golgi SNAP receptor complex member 2 isoform X3 [K08496]
  BNIP1 (609594): vesicle transport protein SEC20 isoform X2 [K08497]
  STX6 (490303): syntaxin-6 isoform X2 [K08498]
  100688933: LOW QUALITY PROTEIN: syntaxin-8-like [K08501]
  STX8 (479499): syntaxin-8 isoform X1 [K08501]
  100683684: LOW QUALITY PROTEIN: BET1 homolog isoform X1 [K08504]
  BET1 (475231): BET1 homolog [K08504]
  BET1L (483393): BET1-like protein [K08504]
  USE1 (609734): vesicle transport protein USE1 [K08507]
  102151885: LOW QUALITY PROTEIN: synaptosomal-associated protein 23-like [K08508]
  SNAP23 (478268): synaptosomal-associated protein 23 [K08508]
  SNAP29 (486442): synaptosomal-associated protein 29 isoform X2 [K08509]
  VAMP1 (486726): vesicle-associated membrane protein 1 isoform X1 [K08510]
  VAMP8 (609784): vesicle-associated membrane protein 8 [K08512]
  VAMP4 (106559029): vesicle-associated membrane protein 4 isoform X3 [K08513]
  VAMP5 (482823): vesicle-associated membrane protein 5 [K08514]
  VAMP9 (478449): vesicle-associated membrane protein 714-like isoform X1 [K08515]
  VAMP7 (612663): vesicle-associated membrane protein 7 isoform X3 [K08515]
  YKT6 (475497): synaptobrevin homolog YKT6 isoform X2 [K08516]
  SEC22B (475816): vesicle-trafficking protein SEC22b isoform X1 [K08517]
  STX4 (489919): syntaxin-4 [K13502]
  VAMP2 (479491): vesicle-associated membrane protein 2 [K13504]
  VAMP3 (102154970): vesicle-associated membrane protein 3 [K13505]
